Organism: Gossypium hirsutum
Source: MapMan bin assignment (PLAZA 5.0)

Genes assigned to this bin (24):
Gohir.A01G124100, Gohir.A02G149400, Gohir.A03G212900, Gohir.A04G127918, Gohir.A04G128100, Gohir.A04G128106, Gohir.A04G128112, Gohir.A04G128124, Gohir.A04G128400, Gohir.A04G128500, Gohir.A05G212500, Gohir.A06G026700, Gohir.A11G211700, Gohir.D01G111900, Gohir.D02G234400, Gohir.D03G030900, Gohir.D04G172650, Gohir.D04G172700, Gohir.D04G172750, Gohir.D04G172800, Gohir.D04G172833, Gohir.D04G172900, Gohir.D05G215700, Gohir.D06G024000

MapMan bin: Secondary metabolism > terpenoids > cycloartenol biosynthesis > squalene epoxidase
Identifier: 9.1.5.2
Parent bin: Secondary metabolism > terpenoids > cycloartenol biosynthesis
